# Carotenoid biosynthesis - Sulfolobales archaeon HS-7
KEGG pathway sahs00906
Organism: Sulfolobales archaeon HS-7 (Prokaryotes > Archaea > Thermoproteota > unclassified Sulfolobales)
Projected from a reference pathway through KEGG orthologs, so not all of it need apply to this organism.
Class: Metabolism > Metabolism of terpenoids and polyketides

[Lycopene biosynthesis, geranylgeranyl-PP => lycopene (module M00097, complete in this genome)]
Step 1: Geranylgeranyl diphosphate => Prephytoene diphosphate. 2 Geranylgeranyl diphosphate <=> Diphosphate + Prephytoene diphosphate (R02065, EC 2.5.1.32). Catalysed by 15-cis-phytoene synthase: HS7_13520.
Step 2: Prephytoene diphosphate => 15-cis-Phytoene. Prephytoene diphosphate <=> Diphosphate + 15-cis-Phytoene (R04218, EC 2.5.1.32). Catalysed by 15-cis-phytoene synthase: HS7_13520.
Step 3: 15-cis-Phytoene => 15,9'-dicis-Phytofluene. Reaction R09653. No gene is listed for this step.
Step 4: 15,9'-dicis-Phytofluene => 9,15,9'-tricis-zeta-Carotene. Reaction R09654. No gene is listed for this step.
Step 5: 9,15,9'-tricis-zeta-Carotene => 9,9'-dicis-zeta-Carotene. Reaction R09655. No gene is listed for this step.
Step 6: 9,9'-dicis-zeta-Carotene => 7,9,9'-tricis-Neurosporene. Reaction R09656. No gene is listed for this step.
Step 7: 7,9,9'-tricis-Neurosporene => 7,9,7',9'-tetracis-Lycopene. Reaction R09658. No gene is listed for this step.
Step 8: 7,9,7',9'-tetracis-Lycopene => Lycopene. Reaction R07512. No gene is listed for this step.
Step 9: From the product of step 2: 15-cis-Phytoene => all-trans-Phytofluene. 15-cis-Phytoene + Acceptor <=> all-trans-Phytofluene + Reduced acceptor (R09692, EC 1.3.99.28, 1.3.99.29, 1.3.99.31). Catalysed by phytoene desaturase: HS7_13540.
Step 10: all-trans-Phytofluene => all-trans-zeta-Carotene. all-trans-Phytofluene + Acceptor <=> all-trans-zeta-Carotene + Reduced acceptor (R04787, EC 1.3.99.28, 1.3.99.29, 1.3.99.31). Catalysed by phytoene desaturase: HS7_13540.
Step 11: all-trans-zeta-Carotene => all-trans-Neurosporene. all-trans-zeta-Carotene + Reduced acceptor + Oxygen <=> all-trans-Neurosporene + 2 H2O + Acceptor (R04798, EC 1.3.99.26, 1.3.99.28, 1.3.99.31). Catalysed by phytoene desaturase: HS7_13540.
Step 12: all-trans-Neurosporene => Lycopene. all-trans-Neurosporene + Reduced acceptor + Oxygen <=> Lycopene + Acceptor + 2 H2O (R04800, EC 1.3.99.26, 1.3.99.31). Catalysed by phytoene desaturase: HS7_13540.

[Zeaxanthin biosynthesis, lycopene => beta-carotene => zeaxanthin (module M01045, partly present)]
Step 1: Lycopene => gamma-Carotene. Reaction R05341. No gene is listed for this step.
Step 2: gamma-Carotene => beta-Carotene. Reaction R03824. No gene is listed for this step.
Step 3: beta-Carotene => beta-Cryptoxanthin. beta-Carotene + 2 Reduced ferredoxin + H+ + Oxygen <=> beta-Cryptoxanthin + 2 Oxidized ferredoxin + H2O (R07558, EC 1.14.15.24). Catalysed by beta-carotene 3-hydroxylase: crtZ (HS7_13530).
Step 4: beta-Cryptoxanthin => Zeaxanthin. beta-Cryptoxanthin + 2 Reduced ferredoxin + H+ + Oxygen <=> Zeaxanthin + 2 Oxidized ferredoxin + H2O (R07559, EC 1.14.15.24). Catalysed by beta-carotene 3-hydroxylase: crtZ.

[Further reactions]
alpha-Carotene => Zeinoxanthin. alpha-Carotene + 2 Reduced ferredoxin + H+ + Oxygen <=> Zeinoxanthin + 2 Oxidized ferredoxin + H2O (R07530, EC 1.14.15.24). Catalysed by beta-carotene 3-hydroxylase: crtZ.
Canthaxanthin => Phoenicoxanthin. Canthaxanthin + 2 Reduced ferredoxin + H+ + Oxygen <=> Phoenicoxanthin + 2 Oxidized ferredoxin + H2O (R07568, EC 1.14.15.24). Catalysed by beta-carotene 3-hydroxylase: crtZ.
Phoenicoxanthin => Astaxanthin. Phoenicoxanthin + 2 Reduced ferredoxin + H+ + Oxygen <=> Astaxanthin + 2 Oxidized ferredoxin + H2O (R07572, EC 1.14.15.24). Catalysed by beta-carotene 3-hydroxylase: crtZ.
Prephytoene diphosphate => 15-cis-Phytoene. Prephytoene diphosphate <=> all-trans-Phytoene + Diphosphate (R07270, EC 2.5.1.32). Catalysed by 15-cis-phytoene synthase: HS7_13520.
alpha-Cryptoxanthin => Lutein. alpha-Cryptoxanthin + 2 Reduced ferredoxin + H+ + Oxygen <=> Lutein + 2 Oxidized ferredoxin + H2O (R07851, EC 1.14.15.24). Catalysed by beta-carotene 3-hydroxylase: crtZ.
Echinenone => 3'-Hydroxyechinenone. Echinenone + 2 Reduced ferredoxin + H+ + Oxygen <=> 3'-Hydroxyechinenone + 2 Oxidized ferredoxin + H2O (R07561, EC 1.14.15.24). Catalysed by beta-carotene 3-hydroxylase: crtZ.
3'-Hydroxyechinenone => Adonixanthin. 3'-Hydroxyechinenone + 2 Reduced ferredoxin + H+ + Oxygen <=> Adonixanthin + 2 Oxidized ferredoxin + H2O (R07569, EC 1.14.15.24). Catalysed by beta-carotene 3-hydroxylase: crtZ.
Echinenone => 3-Hydroxyechinenone. Echinenone + 2 Reduced ferredoxin + H+ + Oxygen <=> 3-Hydroxyechinenone + 2 Oxidized ferredoxin + H2O (R07562, EC 1.14.15.24). Catalysed by beta-carotene 3-hydroxylase: crtZ.
3-Hydroxyechinenone => Adonixanthin. 3-Hydroxyechinenone + 2 Reduced ferredoxin + H+ + Oxygen <=> Adonixanthin + 2 Oxidized ferredoxin + H2O (R07570, EC 1.14.15.24). Catalysed by beta-carotene 3-hydroxylase: crtZ.

[Modules complete in this genome]
Lycopene biosynthesis, geranylgeranyl-PP => lycopene (M00097)
